Glycine, serine and threonine metabolism - Nostoc sphaeroides
KEGG pathway nsh00260
Organism: Nostoc sphaeroides (Prokaryotes > Bacteria > Cyanobacteriota > Nostoc)
Derived from the reference map by orthology, which does not show that the pathway is active here.
Class: Metabolism > Amino acid metabolism

Serine is derived from 3-phospho-D-glycerate, an intermediate of glycolysis, and glycine is derived from serine. Threonine is an essential amino acid, which animals cannot synthesize. In bacteria and plants, threonine is derived from aspartate.

[Threonine biosynthesis, aspartate => homoserine => threonine (module M00018, complete in this genome)]
1. L-Aspartate => 4-Phospho-L-aspartate. ATP + L-Aspartate <=> ADP + 4-Phospho-L-aspartate (R00480, EC 2.7.2.4). Catalysed by aspartate kinase: GXM_00054.
2. 4-Phospho-L-aspartate => L-Aspartate 4-semialdehyde. L-Aspartate 4-semialdehyde + Orthophosphate + NADP+ <=> 4-Phospho-L-aspartate + NADPH + H+ (R02291, EC 1.2.1.11). Catalysed by aspartate-semialdehyde dehydrogenase: GXM_03498.
3. L-Aspartate 4-semialdehyde <=> L-Homoserine. L-Homoserine + NAD+ <=> L-Aspartate 4-semialdehyde + NADH + H+ (R01773, EC 1.1.1.3). Catalysed by homoserine dehydrogenase: GXM_04834. Alternatively: L-Homoserine + NADP+ <=> L-Aspartate 4-semialdehyde + NADPH + H+ (R01775, EC 1.1.1.3). Catalysed by homoserine dehydrogenase: GXM_04834.
4. L-Homoserine => O-Phospho-L-homoserine. ATP + L-Homoserine <=> ADP + O-Phospho-L-homoserine (R01771, EC 2.7.1.39). Catalysed by homoserine kinase: GXM_06393.
5. O-Phospho-L-homoserine => L-Threonine. O-Phospho-L-homoserine + H2O <=> L-Threonine + Orthophosphate (R01466, EC 4.2.3.1). Catalysed by threonine synthase: GXM_02401, GXM_02409.

[Glycine cleavage system (module M00621, complete in this genome)]
1. Glycine + Lipoylprotein <=> [Protein]-S8-aminomethyldihydrolipoyllysine + CO2 (R03425, EC 1.4.4.2). Catalysed by glycine cleavage system P protein (glycine dehydrogenase): GXM_06340.
2. [Protein]-S8-aminomethyldihydrolipoyllysine + Tetrahydrofolate <=> Dihydrolipoylprotein + 5,10-Methylenetetrahydrofolate + Ammonia (R04125, EC 2.1.2.10). Catalysed by glycine cleavage system T protein (aminomethyltransferase): GXM_06342.
3. Dihydrolipoylprotein => Lipoylprotein. Dihydrolipoylprotein + NAD+ <=> Lipoylprotein + NADH + H+ (R03815, EC 1.8.1.4). Catalysed by dihydrolipoyl dehydrogenase: GXM_06728.
4. From the substrate of step 2: Glycine + Tetrahydrofolate => Ammonia + 5,10-Methylenetetrahydrofolate. Glycine + Tetrahydrofolate + NAD+ <=> 5,10-Methylenetetrahydrofolate + Ammonia + CO2 + NADH + H+ (R01221, EC 1.4.1.27). Catalysed by glycine cleavage system P protein (glycine dehydrogenase): GXM_06340; dihydrolipoyl dehydrogenase: GXM_06728; glycine cleavage system T protein (aminomethyltransferase): GXM_06342; glycine cleavage system H protein: GXM_06341.

[Further reactions]
  Glycine <=> L-Serine. 5,10-Methylenetetrahydrofolate + Glycine + H2O <=> Tetrahydrofolate + L-Serine (R00945, EC 2.1.2.1). Catalysed by glycine hydroxymethyltransferase: GXM_05527.
  L-Serine => Pyruvate. L-Serine <=> Pyruvate + Ammonia (R00220, EC 4.3.1.19). Catalysed by threonine dehydratase: GXM_02392.
  3-Phospho-D-glycerate <=> 3-Phosphonooxypyruvate. 3-Phospho-D-glycerate + NAD+ <=> 3-Phosphonooxypyruvate + NADH + H+ (R01513, EC 1.1.1.95). Catalysed by D-3-phosphoglycerate dehydrogenase / 2-oxoglutarate reductase: GXM_02488.
  L-Threonine <=> Glycine. L-Threonine <=> Glycine + Acetaldehyde (R00751, EC 4.1.2.48). Catalysed by threonine aldolase: GXM_05736, GXM_05327.
  Aminoacetone => Methylglyoxal. Aminoacetone + H2O + Oxygen <=> Methylglyoxal + Ammonia + Hydrogen peroxide (R02529, EC 1.4.3.4). Catalysed by monoamine oxidase: GXM_00470, GXM_00090, GXM_08928.
  Glycine <=> Glyoxylate. Glycine + 2-Oxoglutarate <=> Glyoxylate + L-Glutamate (R00372, EC 2.6.1.44). Catalysed by alanine-glyoxylate transaminase / serine-glyoxylate transaminase / serine-pyruvate transaminase: GXM_03260.
  Glycine <=> L-Allothreonine. L-Allothreonine <=> Glycine + Acetaldehyde (R06171, EC 4.1.2.48). Catalysed by threonine aldolase: GXM_05736, GXM_05327.
  L-Allothreonine => L-2-Amino-3-oxobutanoic acid. L-Allothreonine + NADP+ <=> L-2-Amino-3-oxobutanoic acid + NADPH + H+ (R10851, EC 1.1.1.381). Catalysed by 3-hydroxy acid dehydrogenase / malonic semialdehyde reductase: GXM_04094.
  L-Threonine => 2-Oxobutanoate. L-Threonine <=> 2-Oxobutanoate + Ammonia (R00996, EC 4.3.1.19). Catalysed by threonine dehydratase: GXM_02392.
  L-Serine <=> Hydroxypyruvate. L-Serine + Pyruvate <=> Hydroxypyruvate + L-Alanine (R00585, EC 2.6.1.51). Catalysed by alanine-glyoxylate transaminase / serine-glyoxylate transaminase / serine-pyruvate transaminase: GXM_03260.
  L-Serine <=> Glycine. L-Serine + Glyoxylate <=> Hydroxypyruvate + Glycine (R00588, EC 2.6.1.45). Catalysed by alanine-glyoxylate transaminase / serine-glyoxylate transaminase / serine-pyruvate transaminase: GXM_03260.
  L-Serine => L-Tryptophan. L-Serine + Indoleglycerol phosphate <=> L-Tryptophan + D-Glyceraldehyde 3-phosphate + H2O (R02722, EC 4.2.1.20). Catalysed by tryptophan synthase alpha chain: GXM_02324, GXM_02180; tryptophan synthase beta chain: GXM_02325, GXM_06131.
  D-Glycerate => 3-Phospho-D-glycerate. ATP + D-Glycerate <=> ADP + 3-Phospho-D-glycerate (R01514, EC 2.7.1.31). Catalysed by D-glycerate 3-kinase: GXM_01676.
  2-Phospho-D-glycerate <=> 3-Phospho-D-glycerate (R01518, EC 5.4.2.12). Catalysed by 2,3-bisphosphoglycerate-independent phosphoglycerate mutase: GXM_04688.

[Compounds on the reference map, across all species]
CO2; Ammonia; Pyruvate; Glycine; Glyoxylate; L-Aspartate; L-Serine; L-Tryptophan; L-Cysteine; Tetrahydrofolate; 2-Oxobutanoate; Choline; 5,10-Methylenetetrahydrofolate; Hydroxypyruvate; L-Threonine; 3-Phospho-D-glycerate; Sarcosine; D-Glycerate; L-Homoserine; Creatine; 5-Aminolevulinate; L-Aspartate 4-semialdehyde; Methylglyoxal; Betaine aldehyde; Guanidinoacetate; 2-Phospho-D-glycerate; Betaine; D-Serine; 1,3-Diaminopropane; O-Phospho-L-serine; N,N-Dimethylglycine; O-Phospho-L-homoserine; [Protein]-S8-aminomethyldihydrolipoyllysine; Aminoacetone; Lipoylprotein; L-Cystathionine; Phosphatidylserine; Dihydrolipoylprotein; 4-Phospho-L-aspartate; (R)-1-Aminopropan-2-ol; 3-Phosphonooxypyruvate; L-2,4-Diaminobutanoate; L-2-Amino-3-oxobutanoic acid; L-Allothreonine; Ectoine; N(gamma)-Acetyldiaminobutyrate; 5-Hydroxyectoine; N(alpha)-Acetyl-L-2,4-diaminobutyrate

[Modules complete in this genome]
  Threonine biosynthesis, aspartate => homoserine => threonine (M00018)
  Glycine cleavage system (M00621)

[Related pathways]
  Glycolysis / Gluconeogenesis; Citrate cycle (TCA cycle); Purine metabolism; Alanine, aspartate and glutamate metabolism; Cysteine and methionine metabolism; Valine, leucine and isoleucine biosynthesis; Lysine biosynthesis; Arginine and proline metabolism; Cyanoamino acid metabolism; D-Amino acid metabolism; Glycerophospholipid metabolism; Sphingolipid metabolism; Pyruvate metabolism; Glyoxylate and dicarboxylate metabolism; Propanoate metabolism; Methane metabolism; Porphyrin metabolism; Sulfur metabolism
